KBase model GCF_000217715.1: Riboflavin metabolism
Organism: Halopiger xanaduensis SH-6
9 reactions and 4 genes.
The model file names no subsystems; reactions are grouped by the subsystem or pathway that their identifiers have in BiGG, VMH, KEGG or MetaCyc, so a group may be only a fragment of its pathway.

reaction | equation | compartment | EC | gene rule | PMID
D-ribulose 5-phosphate formate-lyase (L-3,4-dihydroxybutan-2-one 4-phosphate-forming) | D-Ribulose5-phosphate -> Formate + H+ + 3-4-dihydroxy-2-butanone4-phosphate | cytosol | 4.1.99.12 | ribB | -
5-amino-6-(D-ribitylamino)uracil butanedionetransferase | 4--1-D-Ribitylamino-5-aminouracil + 3-4-dihydroxy-2-butanone4-phosphate <-> 2 H2O + Phosphate + H+ + 6-7-Dimethyl-8--1-D-ribityllumazine | cytosol | 2.5.1.78 | ribH | -
6,7-Dimethyl-8-(1-D-ribityl)lumazine:6,7-dimethyl-8-(1-D-ribityl)lumazine 2,3-butanediyltransferase | H+ + 2 6-7-Dimethyl-8--1-D-ribityllumazine -> Riboflavin + 4--1-D-Ribitylamino-5-aminouracil | cytosol | 2.5.1.9 | HALXA_RS06455 | -
ATP:riboflavin 5'-phosphotransferase | ATP + Riboflavin -> ADP + FMN + H+ | cytosol | 2.7.1.26 | - | -
ATP:FMN adenylyltransferase | ATP + FMN -> PPi + FAD | cytosol | 2.7.7.2 | - | -
5-amino-6-(5-phosphoribitylamino)uracil:NADP+ 1'-oxidoreductase | NADP + 5-Amino-6--5-phosphoribitylaminouracil <-> NADPH + H+ + 5-Amino-6--5-phosphoribosylaminouracil | cytosol | 1.1.1.193 | HALXA_RS10395 | -
GTP 7,8-8,9-dihydrolase (diphosphate-forming) | 3 H2O + GTP -> PPi + Formate + 3 H+ + 2,5-Diamino-6-(5'-phosphoribosylamino)-4-pyrimidineone | cytosol | 3.5.4.25 | - | -
2,5-Diamino-6-hydroxy-4-(5-phosphoribosylamino)-pyrimidine 2-aminohydrolase | H2O + H+ + 2,5-Diamino-6-(5'-phosphoribosylamino)-4-pyrimidineone -> NH3 + 5-Amino-6--5-phosphoribosylaminouracil | cytosol | 3.5.4.26 | HALXA_RS10395 | -
pyrimidine phosphatase | H2O + 5-Amino-6--5-phosphoribitylaminouracil -> Phosphate + 4--1-D-Ribitylamino-5-aminouracil | cytosol | 3.1.3.-, 3.1.3.104 | - | -

Genes: ribB, ribH, HALXA_RS06455, HALXA_RS10395